1,6-anhydro-N-acetylmuramate degradation in Aquimonas voraii

Class: Amino-sugar metabolism. Proteins placed by automatic annotation (unreviewed entries).

Member: anhydro-N-acetylmuramic acid kinase (EC 2.7.1.170). Genes: anmK (SAMN04488509_11622, A0A1G6ZVV0)
  1,6-anhydro-N-acetyl-beta-muramate + ATP + H2O = N-acetyl-D-muramate 6-phosphate + ADP + H(+) [RHEA:24952]
